# Lysine degradation - Bacillus infantis
KEGG pathway bif00310
Organism: Bacillus infantis (Prokaryotes > Bacteria > Bacilli > Bacillus)
Genes are placed on KEGG's reference pathway by orthology. The organism may not use every step.
Class: Metabolism > Amino acid metabolism

## Reactions
* (S)-3-Hydroxybutanoyl-CoA <=> Acetoacetyl-CoA. (S)-3-Hydroxybutanoyl-CoA + NAD+ <=> Acetoacetyl-CoA + NADH + H+ (R01975, EC 1.1.1.35). Catalysed by 3-hydroxyacyl-CoA dehydrogenase: N288_05050.
* Acetoacetyl-CoA => Acetyl-CoA. 2 Acetyl-CoA <=> CoA + Acetoacetyl-CoA (R00238, EC 2.3.1.9). Catalysed by acetyl-CoA C-acetyltransferase: N288_07185, N288_17535, N288_23950.
* [Dihydrolipoyllysine-residue succinyltransferase] S-glutaryldihydrolipoyllysine => Glutaryl-CoA. Glutaryl-CoA + Enzyme N6-(dihydrolipoyl)lysine <=> CoA + [Dihydrolipoyllysine-residue succinyltransferase] S-glutaryldihydrolipoyllysine (R02571, EC 2.3.1.61). Catalysed by 2-oxoglutarate dehydrogenase E2 component (dihydrolipoamide succinyltransferase): N288_12445.
* Enzyme N6-(dihydrolipoyl)lysine => Enzyme N6-(lipoyl)lysine. Enzyme N6-(dihydrolipoyl)lysine + NAD+ <=> Enzyme N6-(lipoyl)lysine + NADH + H+ (R07618, EC 1.8.1.4). Catalysed by dihydrolipoyl dehydrogenase: N288_11530, N288_17735, N288_08800.
* L-Lysine <=> (3S)-3,6-Diaminohexanoate (R00461, EC 5.4.3.2). Catalysed by lysine 2,3-aminomutase: N288_16185.
* Acetoacetate + Butanoyl-CoA => Acetoacetyl-CoA. Butanoyl-CoA + Acetoacetate <=> Butanoic acid + Acetoacetyl-CoA (R01365, EC 2.8.3.9). Catalysed by acetate CoA/acetoacetate CoA-transferase alpha subunit: N288_16215; acetate CoA/acetoacetate CoA-transferase beta subunit: N288_16210.
* D-Lysine <=> 6-Amino-2-oxohexanoate. D-Lysine + 2-Oxo acid <=> 6-Amino-2-oxohexanoate + D-Amino acid (R02851, EC 2.6.1.21). Catalysed by D-alanine transaminase: N288_20070.
* 4-Trimethylammoniobutanal => 4-Trimethylammoniobutanoate. 4-Trimethylammoniobutanal + NAD+ + H2O <=> 4-Trimethylammoniobutanoate + NADH + H+ (R03283, EC 1.2.1.3). Catalysed by aldehyde dehydrogenase (NAD+): N288_02875, N288_12280, N288_14955, N288_11990, N288_04285.
